# APRT
Organism: Homo sapiens
Evidence: text mining, prediction, high-throughput screens or automatic expansion of pathway diagrams; not curated as such by hand
Identifier: P07741
Protein name: Adenine phosphoribosyltransferase

Text-mined or predicted regulation:
1. CREM (cAMP-responsive element modulator) induces transcription of APRT [ExTRI; PMID 10628749, 17227776, 8735279]
2. SP1 (Transcription factor Sp1) induces transcription of APRT [ExTRI; PMID 10976926, 11870072]
3. SP3 (Transcription factor Sp3) induces transcription of APRT [ExTRI; PMID 10976926, 11814682]
4. ATF5 (Cyclic AMP-dependent transcription factor ATF-5) induces transcription of APRT [ExTRI; PMID 22528486]
5. CEBPB (CCAAT/enhancer-binding protein beta) induces transcription of APRT [ExTRI; PMID 24635384]
6. E4F1 (Transcription factor E4F1) induces transcription of APRT [ExTRI; PMID 11283272]
7. FOSB+JUN complex induces transcription of APRT [ExTRI; PMID 2559873]
8. FOSB+JUNB complex induces transcription of APRT [ExTRI; PMID 2559873]
9. FOSB+JUND complex induces transcription of APRT [ExTRI; PMID 2559873]
10. FOSL1+JUN complex induces transcription of APRT [ExTRI; PMID 2559873]
11. FOSL1+JUNB complex induces transcription of APRT [ExTRI; PMID 2559873]
12. FOSL1+JUND complex induces transcription of APRT [ExTRI; PMID 2559873]
13. FOSL2+JUN complex induces transcription of APRT [ExTRI; PMID 2559873]
14. FOSL2+JUNB complex induces transcription of APRT [ExTRI; PMID 2559873]
15. FOSL2+JUND complex induces transcription of APRT [ExTRI; PMID 2559873]
16. FOS+JUN complex induces transcription of APRT [ExTRI; PMID 2559873]
17. FOS+JUNB complex induces transcription of APRT [ExTRI; PMID 2559873]
18. FOS+JUND complex induces transcription of APRT [ExTRI; PMID 2559873]
19. JUN complex induces transcription of APRT [ExTRI; PMID 2559873]
20. JUNB complex induces transcription of APRT [ExTRI; PMID 2559873]
21. JUNB+JUND complex induces transcription of APRT [ExTRI; PMID 2559873]
22. JUND complex induces transcription of APRT [ExTRI; PMID 2559873]
23. JUN+JUNB complex induces transcription of APRT [ExTRI; PMID 2559873]
24. JUN+JUND complex induces transcription of APRT [ExTRI; PMID 2559873]
25. NFKB1 complex induces transcription of APRT [ExTRI; PMID 20077420]
26. NFKB1+NFKB2 complex induces transcription of APRT [ExTRI; PMID 20077420]
27. NFKB1+REL complex induces transcription of APRT [ExTRI; PMID 20077420]
28. NFKB1+RELA complex induces transcription of APRT [ExTRI; PMID 20077420]
29. NFKB1+RELB complex induces transcription of APRT [ExTRI; PMID 20077420]
30. NFKB2 complex induces transcription of APRT [ExTRI; PMID 20077420]
31. NFKB2+REL complex induces transcription of APRT [ExTRI; PMID 20077420]
32. NFKB2+RELA complex induces transcription of APRT [ExTRI; PMID 20077420]
33. NFKB2+RELB complex induces transcription of APRT [ExTRI; PMID 20077420]
34. NKX2-1 (Homeobox protein Nkx-2.1) induces transcription of APRT [ExTRI; PMID 11814682]
35. NR1H3 (Oxysterols receptor LXR-alpha) induces transcription of APRT [ExTRI; PMID 18195045]
36. NR5A1 (Steroidogenic factor 1) induces transcription of APRT [ExTRI; PMID 24635384]
37. RARA (Retinoic acid receptor alpha) induces transcription of APRT [ExTRI; PMID 24714214]
38. REL complex induces transcription of APRT [ExTRI; PMID 20077420]
39. RELA complex induces transcription of APRT [ExTRI; PMID 20077420]
40. RELA+RELB complex induces transcription of APRT [ExTRI; PMID 20077420]
41. RELB complex induces transcription of APRT [ExTRI; PMID 20077420]
42. REL+RELA complex induces transcription of APRT [ExTRI; PMID 20077420]
43. REL+RELB complex induces transcription of APRT [ExTRI; PMID 20077420]
44. Transcription factors without a cited paper, each regulates transcription of APRT: CEBPA, MITF [ARACNe-GTEx, PAZAR, DoRothEA confidence D]; CEBPD [JASPAR, ReMap, DoRothEA confidence C]; CTCF, EGR1, ETS1, TFAP2C [PAZAR, DoRothEA confidence D]; CUX1, ELK4, KLF13, MBD3, SIX5, SMAD1, SREBF2, ZBED1, ZHX1, ZHX2 [ReMap, DoRothEA confidence D]; E2F1, MAX, MYC, PAX5 [ENCODE-proximal]; VDR [ARACNe-GTEx, PAZAR, ReMap, DoRothEA confidence B]